L-arginine biosynthesis in Saccharophagus degradans 2-40

Class: Amino-acid biosynthesis. Proteins placed by automatic annotation (unreviewed entries).

Sub-pathway: N(2)-acetyl-L-ornithine from L-glutamate
Step 1 of 4: amino-acid N-acetyltransferase (EC 2.3.1.1). Genes: argA (Sde_0360, Q21NV5)
  L-glutamate + acetyl-CoA = N-acetyl-L-glutamate + CoA + H(+) [RHEA:24292]
Step 1 of 4: amino-acid N-acetyltransferase (EC 2.3.1.1); glutamate N-acetyltransferase (EC 2.3.1.35). Genes: argJ (Sde_0857, Q21MG0)
  L-glutamate + acetyl-CoA = N-acetyl-L-glutamate + CoA + H(+) [RHEA:24292]
  N(2)-acetyl-L-ornithine + L-glutamate = N-acetyl-L-glutamate + L-ornithine [RHEA:15349]
Step 4 of 4: acetylornithine transaminase (EC 2.6.1.11). Genes: argD (Sde_2440, Q21HX9)
  N(2)-acetyl-L-ornithine + 2-oxoglutarate = N-acetyl-L-glutamate 5-semialdehyde + L-glutamate [RHEA:18049]

Sub-pathway: carbamoyl phosphate from bicarbonate
Step 1 of 1: carbamoyl-phosphate synthase (glutamine-hydrolyzing) (EC 6.3.5.5). Genes: carA (Sde_2729, Q21H40)
  hydrogencarbonate + L-glutamine + 2 ATP + H2O = carbamoyl phosphate + L-glutamate + 2 ADP + phosphate + 2 H(+) [RHEA:18633]
  L-glutamine + H2O = L-glutamate + NH4(+) [RHEA:15889]
Step 1 of 1: carbamoyl-phosphate synthase (glutamine-hydrolyzing) (EC 6.3.5.5); carbamoyl-phosphate synthase (ammonia) (EC 6.3.4.16). Genes: carB (Sde_2728, Q21H41)
  hydrogencarbonate + L-glutamine + 2 ATP + H2O = carbamoyl phosphate + L-glutamate + 2 ADP + phosphate + 2 H(+) [RHEA:18633]
  hydrogencarbonate + NH4(+) + 2 ATP = carbamoyl phosphate + 2 ADP + phosphate + 2 H(+) [RHEA:18029]

Sub-pathway: L-arginine from L-ornithine and carbamoyl phosphate
Step 1 of 3: ornithine carbamoyltransferase (EC 2.1.3.3). Genes: argF (Sde_2441, Q21HX8)
  carbamoyl phosphate + L-ornithine = L-citrulline + phosphate + H(+) [RHEA:19513]
